Organism: Deinococcus puniceus. Proteins placed by automatic annotation (unreviewed entries).

Member: glycine hydroxymethyltransferase (EC 2.1.2.1). Genes: glyA (SU48_11000, A0A172TDB5)
  (6R)-5,10-methylene-5,6,7,8-tetrahydrofolate + glycine + H2O = (6S)-5,6,7,8-tetrahydrofolate + L-serine [RHEA:15481]
Member: methenyltetrahydrofolate cyclohydrolase (EC 3.5.4.9); methylenetetrahydrofolate dehydrogenase (NADP(+)) (EC 1.5.1.5). Genes: folD (SU48_04635, A0A172T858), folD (SU48_12060, A0A172TBE8)
  (6R)-5,10-methenyltetrahydrofolate + H2O = (6R)-10-formyltetrahydrofolate + H(+) [RHEA:23700]
  (6R)-5,10-methylene-5,6,7,8-tetrahydrofolate + NADP(+) = (6R)-5,10-methenyltetrahydrofolate + NADPH [RHEA:22812]
Other members. Genes: SU48_09150 (A0A172TAS1)

Pathway: tetrahydrofolate interconversion (one-carbon metabolism) in Deinococcus puniceus.
